Pyruvate fermentation in Streptomyces carminius

Class: Fermentation. Proteins placed by automatic annotation (unreviewed entries).

Sub-pathway: formate from pyruvate
Step 1 of 1: formate C-acetyltransferase (EC 2.3.1.54). Genes: CUT44_31780 (A0A2M8LPA3)
  formate + acetyl-CoA = pyruvate + CoA [RHEA:11844]
